A KEGG organism pathway
Organism: Nocardioides faecalis (Prokaryotes > Bacteria > Actinomycetota > Nocardioides)
Genes are placed on KEGG's reference pathway by orthology. The organism may not use every step.

## Reactions
  (6Z,9Z,12Z,15Z,18Z,21Z)-Tetracosahexaenoyl-CoA => (2E,6Z,9Z,12Z,15Z,18Z,21Z)-Tetracosaheptaenoyl-CoA. (6Z,9Z,12Z,15Z,18Z,21Z)-Tetracosahexaenoyl-CoA + Oxygen <=> (2E,6Z,9Z,12Z,15Z,18Z,21Z)-Tetracosaheptaenoyl-CoA + Hydrogen peroxide (R07934, EC 1.3.3.6). Catalysed by acyl-CoA oxidase: KG111_01630.
  (6Z,9Z,12Z,15Z,18Z)-Tetracosapentaenoyl-CoA => (2E,6Z,9Z,12Z,15Z,18Z)-Tetracosahexaenoyl-CoA. (6Z,9Z,12Z,15Z,18Z)-Tetracosapentaenoyl-CoA + Oxygen <=> (2E,6Z,9Z,12Z,15Z,18Z)-Tetracosahexaenoyl-CoA + Hydrogen peroxide (R07950, EC 1.3.3.6). Catalysed by acyl-CoA oxidase: KG111_01630.
  Palmitoyl-CoA => Hexadecanoic acid. Palmitoyl-CoA + H2O <=> CoA + Hexadecanoic acid (R01274, EC 3.1.2.20). Catalysed by acyl-CoA thioesterase II: KG111_10270.
  Stearoyl-CoA => Oleoyl-CoA. Stearoyl-CoA + 2 Ferrocytochrome b5 + Oxygen + 2 H+ <=> Oleoyl-CoA + 2 Ferricytochrome b5 + 2 H2O (R02222, EC 1.14.19.1). Catalysed by stearoyl-CoA desaturase (Delta-9 desaturase): KG111_13295.
  Links Stearoyl-CoA and Oleoyl-CoA. Stearoyl-CoA + NADPH + H+ + Oxygen <=> Oleoyl-CoA + NADP+ + 2 H2O (R12048, EC 1.14.19.-). Catalysed by NADPH-dependent stearoyl-CoA 9-desaturase: KG111_11665, KG111_16505; stearoyl-CoA 9-desaturase NADPH oxidoreductase: KG111_08510, KG111_11670, KG111_16500.
  Palmitoyl-CoA => Palmitoleoyl-CoA. Palmitoyl-CoA + 2 Ferrocytochrome b5 + Oxygen + 2 H+ <=> Palmitoleoyl-CoA + 2 Ferricytochrome b5 + 2 H2O (R12173, EC 1.14.19.1). Catalysed by stearoyl-CoA desaturase (Delta-9 desaturase): KG111_13295.

This pathway is Biosynthesis of unsaturated fatty acids - Nocardioides faecalis.
KEGG pathway nfc01040
Class: Metabolism > Lipid metabolism
